AGORA2 Acinetobacter pittii IEC338SC: genome-scale metabolic model of Acinetobacter pittii IEC338SC (version 2.01)
AGORA2 reconstructs the metabolism of human-associated microbes: drafts from KBase/ModelSEED refined with the DEMETER pipeline (Heinken et al. 2023, PMID 36658342).

The model has 1508 reactions, 1323 metabolites and 717 genes. Metabolites by compartment: cytosol 1047, extracellular space 138, periplasm 138.

Subsystems (reactions, genes):
- Transport, periplasmatic: 299, 0
- Glycerophospholipid metabolism: 181, 25
- Exchange/demand reaction: 145, 105
- Fatty acid synthesis: 131, 32
- Nucleotide interconversion: 48, 31
- Valine, leucine, and isoleucine metabolism: 34, 44
- Cell wall biosynthesis: 33, 18
- Lipopolysaccharide biosynthesis: 30, 11
- Phenylalanine metabolism: 29, 26
- Glycolysis/gluconeogenesis: 28, 29
- Arginine and proline metabolism: 25, 36
- Ubiquinone and other terpenoid-quinone biosynthesis: 22, 7
- Citric acid cycle: 22, 14
- Folate metabolism: 22, 17
- Methionine and cysteine metabolism: 20, 18
- Glycine, serine, alanine, and threonine metabolism: 20, 25
- Reactions with no subsystem: 20, 7
- NAD metabolism: 19, 16
- Peptide metabolism: 18, 5
- Pyruvate metabolism: 17, 21
- Histidine metabolism: 16, 20
- Pentose phosphate pathway: 15, 11
- Glyoxylate and dicarboxylate metabolism: 15, 18
- Terpenoid backbone biosynthesis: 14, 8
- Purine catabolism: 13, 13
- Butanoate metabolism: 12, 25
- Vitamin B12 metabolism: 12, 5
- Purine synthesis: 12, 11
- Vitamin B2 metabolism: 12, 12
- Benzoate degradation: 11, 17
- Tryptophan metabolism: 11, 17
- Vitamin B6 metabolism: 10, 7
- CoA synthesis: 10, 7
- Thiamine metabolism: 10, 9
- Alanine and aspartate metabolism: 10, 20
- Lysine metabolism: 10, 6
- Glutamate metabolism: 9, 11
- Pyrimidine synthesis: 9, 18
- Heme synthesis: 9, 8
- Pyrimidine catabolism: 9, 5
- Glutathione metabolism: 8, 11
- Propanoate metabolism: 8, 12
- Fatty acid oxidation: 8, 11
- Aminosugar metabolism: 7, 8
- Tyrosine metabolism: 6, 14
- Urea cycle: 6, 5
- Sulfur metabolism: 6, 7
- Beta-alanine metabolism: 5, 8
- Biotin metabolism: 5, 7
- Unassigned: 5, 4
- Naphthalene degradation: 4, 2
- Others: 4, 8
- Pentose and glucuronate interconversions: 3, 1
- Tetrahydrobiopterin metabolism: 3, 3
- Cholesterol metabolism: 3, 2
- Fructose and mannose metabolism: 3, 4
- Nucleotide salvage pathway: 3, 2
- Inositol phosphate metabolism: 3, 1
- Nitrogen metabolism: 3, 2
- ROS detoxification: 3, 9
- Polycyclic aromatic hydrocarbon degradation: 2, 1
- Nucleotide sugar metabolism: 2, 0
- Galactose metabolism: 2, 3
- tRNA Charging: 2, 2
- Drug metabolism: 2, 0
- Starch and sucrose metabolism: 2, 2
- Carbon fixation pathways in prokaryotes: 1, 6
- Aminobenzoate degradation: 1, 1
- Phosphonate and phosphinate metabolism: 1, 1
- Miscellaneous: 1, 2
- Biosynthesis of siderophore group nonribosomal peptides: 1, 3
- Transport, extracellular: 1, 1
- Aminophosphonate metabolism: 1, 1
- Oxidative phosphorylation: 1, 1